One subsystem of AGORA2 Prevotella denticola CRIS 18C A, a genome-scale metabolic model of Prevotella denticola CRIS 18C A, version 2.01: 11 reactions and 19 genes.
Reactions are grouped by the subsystem they have in other AGORA2 strains.

1. arabinose-5-phosphate isomerase, EC 5.3.1.13
   D-ribulose 5-phosphate(2-) <=> D-Arabinose 5-phosphate  (cytoplasm)
   Genes: HMPREF9303_RS06220

2. L-arabinose isomerase, EC 5.3.1.4
   L-arabinose <=> L-Ribulose  (cytoplasm)
   Genes: WP_036877053.1 or HMPREF9303_RS08525

3. D ribose aldose ketose isomerase
   D-ribose <=> D-ribulose  (cytoplasm)
   Genes: HMPREF9303_RS06205

4. D-Galactono-1,4-lactone hydroxyacylhydrolase
   gamma-D-Galactonolactone + H2O <=> D-Galactonate + H+  (cytoplasm)
   Genes: pth [WP_004353668.1]

5. ATP:D-galacturonate 1-phosphotransferase
   ATP + D-Galacturonate <=> ADP + D-Galacturonate 1-phosphate  (cytoplasm)
   Genes: HMPREF9303_RS09175 or HMPREF9303_RS05410 or WP_036876662.1

6. L-ribulose-5-phosphate 3-epimerase
   L-Ribulose 5-phosphate <=> L-Xylulose 5-phosphate  (cytoplasm)
   Genes: 944557.3.1301_38.peg

7. L-ribulose-phosphate 4-epimerase, EC 5.1.3.4
   L-Ribulose 5-phosphate <=> D-xylulose 5-phosphate(2-)  (cytoplasm)
   Genes: HMPREF9303_RS06095 or HMPREF9303_RS02950 or WP_004352195.1

8. UDP galactose:undecaprenyl-phosphate galactose phosphotransferase
   Undecaprenyl phosphate + UDP-D-galactose(2-) <=> alpha-D-Galactosyl-diphosphoundecaprenol + UMP  (cytoplasm)
   Genes: HMPREF9303_RS10585 or HMPREF9303_RS07075

9. UDP-4-amino-4-deoxy-L-arabinose formyltransferase
   10-Formyltetrahydrofolate + UDP-4-amino-4-deoxy-L-arabinose <=> H+ + 5,6,7,8-Tetrahydrofolate + Uridine 5-diphospho-beta-(4-deoxy-4-formamido-L-arabinose)  (cytoplasm)
   Genes: WP_036876232.1

10. UDPglucoseNAD+ oxidoreductase, EC 1.1.1.22
   H2O + 2 NAD+ + UDPglucose <=> 3 H+ + 2 NADH + UDP-D-glucuronate  (cytoplasm)
   Genes: ACZ5GZ_RS05175 [WP_004354159.1] or HMPREF9303_RS10465

11. xylose isomerase, EC 5.3.1.5
   aldehydo-D-xylose <=> D-xylulose  (cytoplasm)
   Genes: HMPREF9303_RS02285 or WP_004352060.1

Subsystem: Pentose and glucuronate interconversions